A KEGG organism pathway
Organism: Promicromonospora sp. Populi (Prokaryotes > Bacteria > Actinomycetota > Promicromonospora)
Genes are placed on KEGG's reference pathway by orthology. The organism may not use every step.
Only part of this genome's gene assignments is listed here.

## Genes
  secA (AB1046_12205): preprotein translocase subunit SecA [K03070; EC 7.4.2.8]
  secE (AB1046_19720): preprotein translocase subunit SecE [K03073]
  secG (AB1046_05885): preprotein translocase subunit SecG [K03075]
  secY (AB1046_19915): preprotein translocase subunit SecY [K03076]
  ffh (AB1046_00825): signal recognition particle subunit SRP54 [K03106; EC 3.6.5.4]
  ftsY (AB1046_00805): fused signal recognition particle receptor [K03110]
  tatA (AB1046_04535): sec-independent protein translocase protein TatA [K03116]
  tatC (AB1046_04530): sec-independent protein translocase protein TatC [K03118]
  yajC (AB1046_06490): preprotein translocase subunit YajC [K03210]
  yidC (AB1046_16385): YidC/Oxa1 family membrane protein insertase [K03217]

Name of this pathway: Bacterial secretion system - Promicromonospora sp. Populi
KEGG pathway prou03070
Class: Environmental Information Processing > Membrane transport

Gram-negative bacteria secrete a wide range of proteins whose functions include biogenesis of organelles, such as pilli and flagella, nutrient acquisition, virulence, and efflux of drugs and other toxins. Six distinct secretion systems have been shown to mediate protein export through the inner and outer membranes of Gram-negative bacteria. These pathways are highly conserved throughout the Gram-negative bacterial species. In Gram-positive bacteria, secreted proteins are commonly translocated across the single membrane by the Sec pathway or the two-arginine (Tat) pathway.
